Transport, Inner Membrane in Nioella sediminis JS7 11
Subsystem of EMBL GEMs Nioella sediminis JS7 11, a genome-scale metabolic model of Nioella sediminis JS7 11. It holds 111 reactions and 73 genes.
The model file names no subsystems; reactions are grouped by the subsystem or pathway that their identifiers have in BiGG, VMH, KEGG or MetaCyc, so a group may be only a fragment of its pathway.

1. 1,2 diacylglycerol transport via flipping (periplasm to cytoplasm, n-C14:1)
   1,2-Diacyl-sn-glycerol (ditetradec-7-enoyl, n-C14:1) [periplasm] => 1,2-Diacyl-sn-glycerol (ditetradec-7-enoyl, n-C14:1) [cytosol]

2. H+/Isovalerate symport (periplasm)
   H+ [periplasm] + 3-Methylbutanoic acid [periplasm] => H+ [cytosol] + 3-Methylbutanoic acid [cytosol]
   Genes: WP_071689078.1

3. Na+/Isovalerate symport (periplasm)
   Sodium [periplasm] + 3-Methylbutanoic acid [periplasm] => Sodium [cytosol] + 3-Methylbutanoic acid [cytosol]
   Genes: WP_071689078.1

4. 4-hydroxybenzoaldehyde transport in via proton symport  (periplasm)
   H+ [periplasm] + 4-Hydroxybenzaldehyde [periplasm] => H+ [cytosol] + 4-Hydroxybenzaldehyde [cytosol]

5. 4 hydroxyphenylacetate transport in via proton symport periplasm
   H+ [periplasm] + 4-Hydroxyphenylacetate [periplasm] => H+ [cytosol] + 4-Hydroxyphenylacetate [cytosol]
   Genes: WP_071691734.1

6. Acetate reversible transport via proton symport (periplasm)
   Acetate [periplasm] + H+ [periplasm] <=> Acetate [cytosol] + H+ [cytosol]
   Genes: WP_071689078.1

7. Na+/Acetate symport (periplasm)
   Acetate [periplasm] + Sodium [periplasm] <=> Acetate [cytosol] + Sodium [cytosol]
   Genes: WP_071689078.1

8. D-alanyl-D-alanine (DalaDala) transport via ABC system (periplasm)
   ATP [cytosol] + H2O [cytosol] + D-Alanyl-D-alanine [periplasm] => ADP [cytosol] + D-Alanyl-D-alanine [cytosol] + H+ [cytosol] + Phosphate [cytosol]
   Genes: (WP_071689253.1 and WP_071689545.1 and WP_071689608.1 and WP_071690698.1 and WP_083431283.1) or (WP_071689607.1 and WP_071689608.1 and WP_071689609.1 and WP_071690054.1 and WP_071690700.1) or (WP_071689607.1 and WP_071689608.1 and WP_071690054.1 and WP_071690699.1 and WP_071690700.1) or (WP_071689608.1 and WP_071690054.1 and WP_071690698.1 and WP_071690699.1 and WP_071690700.1)

9. Arsenite transporter via sodium antiport (periplasm)
   Arsenite [cytosol] + Sodium [periplasm] => Sodium [cytosol] + Arsenite [periplasm]
   Genes: WP_071689881.1

10. L-aspartate transport via ABC system (periplasm), EC 3.6.3.21
   ATP [cytosol] + H2O [cytosol] + L-Aspartate [periplasm] => ADP [cytosol] + L-Aspartate [cytosol] + H+ [cytosol] + Phosphate [cytosol]
   Genes: WP_071689283.1 and WP_071689284.1 and WP_071689285.1 and WP_071689286.1

11. Butanol transport via proton symport (periplasm)
   H+ [periplasm] + Butanol [periplasm] <=> H+ [cytosol] + Butanol [cytosol]

12. Butanesulfonate transport via ABC system (periplasm)
   ATP [cytosol] + H2O [cytosol] + Butanesulfonate [periplasm] => ADP [cytosol] + Butanesulfonate [cytosol] + H+ [cytosol] + Phosphate [cytosol]
   Genes: WP_071690634.1 and WP_071690635.1 and WP_071690636.1

13. Butyrate transport via proton symport, reversible (periplasm)
   Butyrate (n-C4:0) [periplasm] + H+ [periplasm] <=> Butyrate (n-C4:0) [cytosol] + H+ [cytosol]
   Genes: WP_071689078.1

14. Butyrate transport via sodium symport (periplasm)
   Butyrate (n-C4:0) [periplasm] + Sodium [periplasm] => Butyrate (n-C4:0) [cytosol] + Sodium [cytosol]
   Genes: WP_071689078.1

15. Benzaldehyde transport in via proton symport (periplasm)
   H+ [periplasm] + Benzaldehyde [periplasm] => H+ [cytosol] + Benzaldehyde [cytosol]

16. L-Cysteinylglycine (Cys-Gly) transport via ABC system (periplasm)
   ATP [cytosol] + H2O [cytosol] + Cys-Gly [periplasm] => ADP [cytosol] + Cys-Gly [cytosol] + H+ [cytosol] + Phosphate [cytosol]
   Genes: (WP_071689253.1 and WP_071689545.1 and WP_071689608.1 and WP_071690698.1 and WP_083431283.1) or (WP_071689607.1 and WP_071689608.1 and WP_071689609.1 and WP_071690054.1 and WP_071690700.1) or (WP_071689607.1 and WP_071689608.1 and WP_071690054.1 and WP_071690699.1 and WP_071690700.1) or (WP_071689608.1 and WP_071690054.1 and WP_071690698.1 and WP_071690699.1 and WP_071690700.1)

17. Choline transport via proton symport (periplasm)
   Choline [periplasm] + H+ [periplasm] => Choline [cytosol] + H+ [cytosol]
   Genes: WP_071689698.1

18. CO2 transporter via diffusion (periplasm)
   CO2 [periplasm] <=> CO2 [cytosol]
   Genes: none (spontaneous)

19. D-alanine transport in via proton symport (periplasm)
   D-Alanine [periplasm] + H+ [periplasm] => D-Alanine [cytosol] + H+ [cytosol]

20. Ethanesulfonate transport via ABC system (periplasm)
   ATP [cytosol] + H2O [cytosol] + Ethanesulfonate [periplasm] => ADP [cytosol] + Ethanesulfonate [cytosol] + H+ [cytosol] + Phosphate [cytosol]
   Genes: WP_071690634.1 and WP_071690635.1 and WP_071690636.1

21. Ethanol reversible transport via diffusion (periplasm)
   Ethanol [periplasm] <=> Ethanol [cytosol]
   Genes: none (spontaneous)

22. Fatty-acid--CoA ligase (isobutanoate transport via vectoral Co-A coupling)
   ATP [cytosol] + Coenzyme A [cytosol] + H+ [periplasm] + Isobutyrate [periplasm] => AMP [cytosol] + H+ [cytosol] + Diphosphate [cytosol] + Isobutyryl-CoA [cytosol]

23. Enterochelin transport2 via ABC system periplasm
   ATP [cytosol] + Enterochelin [cytosol] + H2O [cytosol] => ADP [cytosol] + H+ [cytosol] + Phosphate [cytosol] + Enterochelin [periplasm]
   Genes: WP_071689438.1

24. Ferulate transport via diffusion   periplasm
   Ferulate [periplasm] <=> Ferulate [cytosol]

25. Sn-glycerol-3-phosphocholine transport via ABC system (periplasm)
   ATP [cytosol] + H2O [cytosol] + Sn-Glycero-3-phosphocholine [periplasm] => ADP [cytosol] + Sn-Glycero-3-phosphocholine [cytosol] + H+ [cytosol] + Phosphate [cytosol]
   Genes: (WP_071691455.1 and WP_071691456.1 and WP_071691457.1 and WP_071691458.1) or (WP_071691455.1 and WP_071691456.1 and WP_071691457.1 and WP_083431479.1)

26. Sn-glycerol-3-phosphoethanolamine transport via ABC system (periplasm)
   ATP [cytosol] + H2O [cytosol] + Sn-Glycero-3-phosphoethanolamine [periplasm] => ADP [cytosol] + Sn-Glycero-3-phosphoethanolamine [cytosol] + H+ [cytosol] + Phosphate [cytosol]
   Genes: (WP_071691455.1 and WP_071691456.1 and WP_071691457.1 and WP_071691458.1) or (WP_071691455.1 and WP_071691456.1 and WP_071691457.1 and WP_083431479.1)

27. Sn-glycerol-3-phosphoglycerol transport via ABC system (periplasm)
   ATP [cytosol] + H2O [cytosol] + Glycerophosphoglycerol [periplasm] => ADP [cytosol] + Glycerophosphoglycerol [cytosol] + H+ [cytosol] + Phosphate [cytosol]
   Genes: (WP_071691455.1 and WP_071691456.1 and WP_071691457.1 and WP_071691458.1) or (WP_071691455.1 and WP_071691456.1 and WP_071691457.1 and WP_083431479.1)

28. Sn-glycerol-3-phosphoethanolamine transport via ABC system (periplasm)
   ATP [cytosol] + H2O [cytosol] + Sn-Glycero-3-phospho-1-inositol [periplasm] => ADP [cytosol] + Sn-Glycero-3-phospho-1-inositol [cytosol] + H+ [cytosol] + Phosphate [cytosol]
   Genes: (WP_071691455.1 and WP_071691456.1 and WP_071691457.1 and WP_071691458.1) or (WP_071691455.1 and WP_071691456.1 and WP_071691457.1 and WP_083431479.1)

29. Sn-glycerol-3-phosphoserine transport via ABC system (periplasm)
   ATP [cytosol] + H2O [cytosol] + Glycerophosphoserine [periplasm] => ADP [cytosol] + Glycerophosphoserine [cytosol] + H+ [cytosol] + Phosphate [cytosol]
   Genes: (WP_071691455.1 and WP_071691456.1 and WP_071691457.1 and WP_071691458.1) or (WP_071691455.1 and WP_071691456.1 and WP_071691457.1 and WP_083431479.1)

30. D-galactose transport in via proton symport (periplasm)
   D-Galactose [periplasm] + H+ [periplasm] => D-Galactose [cytosol] + H+ [cytosol]
   Genes: WP_071689900.1

31. D-glucose transport in via proton symport (periplasm)
   D-Glucose [periplasm] + H+ [periplasm] => D-Glucose [cytosol] + H+ [cytosol]
   Genes: WP_071689900.1

32. L-glutamine transport via ABC system (periplasm), EC 3.6.3.21
   ATP [cytosol] + H2O [cytosol] + L-Glutamine [periplasm] => ADP [cytosol] + L-Glutamine [cytosol] + H+ [cytosol] + Phosphate [cytosol]
   Genes: (WP_071689096.1 and WP_083431310.1) or (WP_071689071.1 and WP_071689115.1 and WP_071689116.1) or (WP_071689071.1 and WP_071689116.1 and WP_071690463.1)

33. L-glutamate transport via ABC system (periplasm), EC 3.6.3.21
   ATP [cytosol] + H2O [cytosol] + L-Glutamate [periplasm] => ADP [cytosol] + L-Glutamate [cytosol] + H+ [cytosol] + Phosphate [cytosol]
   Genes: WP_071689283.1 and WP_071689284.1 and WP_071689285.1 and WP_071689286.1

34. Sn-Glycerol 2-phosphate transport via ABC system (periplasm)
   ATP [cytosol] + H2O [cytosol] + Glycerol 2-phosphate [periplasm] => ADP [cytosol] + Glycerol 2-phosphate [cytosol] + H+ [cytosol] + Phosphate [cytosol]
   Genes: (WP_071691455.1 and WP_071691456.1 and WP_071691457.1 and WP_071691458.1) or (WP_071691455.1 and WP_071691456.1 and WP_071691457.1 and WP_083431479.1)

35. Sn-Glycerol 3-phosphate transport via ABC system (periplasm), EC 3.6.3.20
   ATP [cytosol] + H2O [cytosol] + Glycerol 3-phosphate [periplasm] => ADP [cytosol] + Glycerol 3-phosphate [cytosol] + H+ [cytosol] + Phosphate [cytosol]
   Genes: (WP_071691455.1 and WP_071691456.1 and WP_071691457.1 and WP_071691458.1) or (WP_071691455.1 and WP_071691456.1 and WP_071691457.1 and WP_083431479.1)

36. Glycolate transport via proton symport, reversible (periplasm)
   Glycolate [periplasm] + H+ [periplasm] <=> Glycolate [cytosol] + H+ [cytosol]
   Genes: WP_071689979.1

37. Glycerol transport via channel (periplasm)
   Glycerol [cytosol] <=> Glycerol [periplasm]
   Genes: none (spontaneous)

38. Bicarbonate transport (Na/HCO3 cotransport periplasme)
   Sodium [periplasm] + Bicarbonate [periplasm] => Bicarbonate [cytosol] + Sodium [cytosol]
   Genes: WP_071691103.1

39. H2O transport via diffusion (periplasm)
   H2O [periplasm] <=> H2O [cytosol]
   Genes: none (spontaneous)

40. Hexanoate transport via proton symport, reversible (periplasm)
   H+ [periplasm] + Hexanoate (n-C6:0) [periplasm] <=> H+ [cytosol] + Hexanoate (n-C6:0) [cytosol]

41. L-histidine transport via ABC system (periplasm), EC 3.6.3.21
   ATP [cytosol] + H2O [cytosol] + L-Histidine [periplasm] => ADP [cytosol] + H+ [cytosol] + L-Histidine [cytosol] + Phosphate [cytosol]
   Genes: (WP_071689096.1 and WP_083431310.1) or (WP_071688396.1 and WP_071688398.1 and WP_071688399.1 and WP_071688592.1) or (WP_071689283.1 and WP_071689284.1 and WP_071689285.1 and WP_071689286.1)

42. L-isoleucine transport via ABC system (periplasm)
   ATP [cytosol] + H2O [cytosol] + L-Isoleucine [periplasm] => ADP [cytosol] + H+ [cytosol] + L-Isoleucine [cytosol] + Phosphate [cytosol]
   Genes: WP_071689283.1 and WP_071689284.1 and WP_071689285.1 and WP_071689286.1

43. Isethionate transport via ABC system (periplasm)
   ATP [cytosol] + H2O [cytosol] + Isethionic acid [periplasm] => ADP [cytosol] + H+ [cytosol] + Isethionic acid [cytosol] + Phosphate [cytosol]
   Genes: WP_071690634.1 and WP_071690635.1 and WP_071690636.1

44. KDO(2)-lipid IV A transport via ABC system (periplasm)
   ATP [cytosol] + H2O [cytosol] + KDO(2)-lipid IV(A) [cytosol] => ADP [cytosol] + H+ [cytosol] + Phosphate [cytosol] + KDO(2)-lipid IV(A) [periplasm]
   Genes: WP_071688753.1 or WP_071689785.1 or WP_071692047.1

45. L-leucine transport via ABC system (periplasm)
   ATP [cytosol] + H2O [cytosol] + L-Leucine [periplasm] => ADP [cytosol] + H+ [cytosol] + L-Leucine [cytosol] + Phosphate [cytosol]
   Genes: WP_071689283.1 and WP_071689284.1 and WP_071689285.1 and WP_071689286.1

46. Methanol reversible transport via diffusion (periplasm)
   Methanol [periplasm] <=> Methanol [cytosol]
   Genes: none (spontaneous)

47. L-methionine transport via ABC system (periplasm)
   ATP [cytosol] + H2O [cytosol] + L-Methionine [periplasm] => ADP [cytosol] + H+ [cytosol] + L-Methionine [cytosol] + Phosphate [cytosol]
   Genes: WP_071689283.1 and WP_071689284.1 and WP_071689285.1 and WP_071689286.1

48. Methanesulfonate transport via ABC system (periplasm)
   ATP [cytosol] + H2O [cytosol] + Methanesulfonate [periplasm] => ADP [cytosol] + H+ [cytosol] + Methanesulfonate [cytosol] + Phosphate [cytosol]
   Genes: WP_071690634.1 and WP_071690635.1 and WP_071690636.1

49. Ornithine transport via ABC system (periplasm), EC 3.6.3.21
   ATP [cytosol] + H2O [cytosol] + Ornithine [periplasm] => ADP [cytosol] + H+ [cytosol] + Ornithine [cytosol] + Phosphate [cytosol]
   Genes: WP_071688396.1 and WP_071688398.1 and WP_071688399.1

50. Oxalate:Formate antiporter (periplasm)
   Formate [cytosol] + Oxalate [periplasm] <=> Oxalate [cytosol] + Formate [periplasm]
   Genes: WP_071691808.1

51. Phosphatidate transport via ABC system (n-C12:0, periplasm)
   ATP [cytosol] + H2O [cytosol] + 1,2-didodecanoyl-sn-glycerol 3-phosphate [cytosol] => ADP [cytosol] + H+ [cytosol] + Phosphate [cytosol] + 1,2-didodecanoyl-sn-glycerol 3-phosphate [periplasm]
   Genes: WP_071688753.1 or WP_071689785.1 or WP_071692047.1

52. Phosphatidate transport via ABC system (n-C14:0, periplasm)
   ATP [cytosol] + H2O [cytosol] + 1,2-ditetradecanoyl-sn-glycerol 3-phosphate [cytosol] => ADP [cytosol] + H+ [cytosol] + Phosphate [cytosol] + 1,2-ditetradecanoyl-sn-glycerol 3-phosphate [periplasm]
   Genes: WP_071688753.1 or WP_071689785.1 or WP_071692047.1

53. Phosphatidate transport via ABC system (n-C14:1, periplasm)
   ATP [cytosol] + H2O [cytosol] + 1,2-ditetradec-7-enoyl-sn-glycerol 3-phosphate [cytosol] => ADP [cytosol] + H+ [cytosol] + Phosphate [cytosol] + 1,2-ditetradec-7-enoyl-sn-glycerol 3-phosphate [periplasm]
   Genes: WP_071688753.1 or WP_071689785.1 or WP_071692047.1

54. Phosphatidate transport via ABC system (n-C16:0, periplasm)
   ATP [cytosol] + H2O [cytosol] + 1,2-dihexadecanoyl-sn-glycerol 3-phosphate [cytosol] => ADP [cytosol] + H+ [cytosol] + Phosphate [cytosol] + 1,2-dihexadecanoyl-sn-glycerol 3-phosphate [periplasm]
   Genes: WP_071688753.1 or WP_071689785.1 or WP_071692047.1

55. Phosphatidate transport via ABC system (n-C16:1, periplasm)
   ATP [cytosol] + H2O [cytosol] + 1,2-dihexadec-9-enoyl-sn-glycerol 3-phosphate [cytosol] => ADP [cytosol] + H+ [cytosol] + Phosphate [cytosol] + 1,2-dihexadec-9-enoyl-sn-glycerol 3-phosphate [periplasm]
   Genes: WP_071688753.1 or WP_071689785.1 or WP_071692047.1

56. Phosphatidate transport via ABC system (n-C18:0, periplasm)
   ATP [cytosol] + H2O [cytosol] + 1,2-dioctadecanoyl-sn-glycerol 3-phosphate [cytosol] => ADP [cytosol] + H+ [cytosol] + Phosphate [cytosol] + 1,2-dioctadecanoyl-sn-glycerol 3-phosphate [periplasm]
   Genes: WP_071688753.1 or WP_071689785.1 or WP_071692047.1

57. Phosphatidate transport via ABC system (n-C18:1, periplasm)
   ATP [cytosol] + H2O [cytosol] + 1,2-dioctadec-11-enoyl-sn-glycerol 3-phosphate [cytosol] => ADP [cytosol] + H+ [cytosol] + Phosphate [cytosol] + 1,2-dioctadec-11-enoyl-sn-glycerol 3-phosphate [periplasm]
   Genes: WP_071688753.1 or WP_071689785.1 or WP_071692047.1

58. Phenylacetic acid transport via sodium symport MSF
   Sodium [periplasm] + Phenylacetic acid [periplasm] <=> Sodium [cytosol] + Phenylacetic acid [cytosol]

59. Phosphatidylethanolamine transport via ABC system (n-C12:0, periplasm)
   ATP [cytosol] + H2O [cytosol] + Phosphatidylethanolamine (didodecanoyl, n-C12:0) [cytosol] => ADP [cytosol] + H+ [cytosol] + Phosphate [cytosol] + Phosphatidylethanolamine (didodecanoyl, n-C12:0) [periplasm]
   Genes: WP_071688753.1 or WP_071689785.1 or WP_071692047.1

60. Phosphatidylethanolamine transport via ABC system (n-C14:0, periplasm)
   ATP [cytosol] + H2O [cytosol] + Phosphatidylethanolamine (ditetradecanoyl, n-C14:0) [cytosol] => ADP [cytosol] + H+ [cytosol] + Phosphate [cytosol] + Phosphatidylethanolamine (ditetradecanoyl, n-C14:0) [periplasm]
   Genes: WP_071688753.1 or WP_071689785.1 or WP_071692047.1

61. Phosphatidylethanolamine transport via ABC system (n-C14:1, periplasm)
   ATP [cytosol] + H2O [cytosol] + Phosphatidylethanolamine (ditetradec-7-enoyl, n-C14:1) [cytosol] => ADP [cytosol] + H+ [cytosol] + Phosphate [cytosol] + Phosphatidylethanolamine (ditetradec-7-enoyl, n-C14:1) [periplasm]
   Genes: WP_071688753.1 or WP_071689785.1 or WP_071692047.1

62. Phosphatidylethanolamine transport via ABC system (n-C16:0, periplasm)
   ATP [cytosol] + H2O [cytosol] + Phosphatidylethanolamine (dihexadecanoyl, n-C16:0) [cytosol] => ADP [cytosol] + H+ [cytosol] + Phosphate [cytosol] + Phosphatidylethanolamine (dihexadecanoyl, n-C16:0) [periplasm]
   Genes: WP_071688753.1 or WP_071689785.1 or WP_071692047.1

63. Phosphatidylethanolamine transport via ABC system (n-C16:1, periplasm)
   ATP [cytosol] + H2O [cytosol] + Phosphatidylethanolamine (dihexadec-9enoyl, n-C16:1) [cytosol] => ADP [cytosol] + H+ [cytosol] + Phosphate [cytosol] + Phosphatidylethanolamine (dihexadec-9enoyl, n-C16:1) [periplasm]
   Genes: WP_071688753.1 or WP_071689785.1 or WP_071692047.1

64. Phosphatidylethanolamine transport via ABC system (n-C18:0, periplasm)
   ATP [cytosol] + H2O [cytosol] + Phosphatidylethanolamine (dioctadecanoyl, n-C18:0) [cytosol] => ADP [cytosol] + H+ [cytosol] + Phosphate [cytosol] + Phosphatidylethanolamine (dioctadecanoyl, n-C18:0) [periplasm]
   Genes: WP_071688753.1 or WP_071689785.1 or WP_071692047.1

65. Phosphatidylethanolamine transport via ABC system (n-C18:1, periplasm)
   ATP [cytosol] + H2O [cytosol] + Phosphatidylethanolamine (dioctadec-11-enoyl, n-C18:1) [cytosol] => ADP [cytosol] + H+ [cytosol] + Phosphate [cytosol] + Phosphatidylethanolamine (dioctadec-11-enoyl, n-C18:1) [periplasm]
   Genes: WP_071688753.1 or WP_071689785.1 or WP_071692047.1

66. Phosphatidylglycerol transport via ABC system (n-C12:0, periplasm)
   ATP [cytosol] + H2O [cytosol] + Phosphatidylglycerol (didodecanoyl, n-C12:0) [cytosol] => ADP [cytosol] + H+ [cytosol] + Phosphate [cytosol] + Phosphatidylglycerol (didodecanoyl, n-C12:0) [periplasm]
   Genes: WP_071688753.1 or WP_071689785.1 or WP_071692047.1

67. Phosphatidylglycerol transport via ABC system (n-C14:0, periplasm)
   ATP [cytosol] + H2O [cytosol] + Phosphatidylglycerol (ditetradecanoyl, n-C14:0) [cytosol] => ADP [cytosol] + H+ [cytosol] + Phosphate [cytosol] + Phosphatidylglycerol (ditetradecanoyl, n-C14:0) [periplasm]
   Genes: WP_071688753.1 or WP_071689785.1 or WP_071692047.1

68. Phosphatidylglycerol transport via ABC system (n-C14:1, periplasm)
   ATP [cytosol] + H2O [cytosol] + Phosphatidylglycerol (ditetradec-7-enoyl, n-C14:1) [cytosol] => ADP [cytosol] + H+ [cytosol] + Phosphate [cytosol] + Phosphatidylglycerol (ditetradec-7-enoyl, n-C14:1) [periplasm]
   Genes: WP_071688753.1 or WP_071689785.1 or WP_071692047.1

69. Phosphatidylglycerol transport via ABC system (n-C16:0, periplasm)
   ATP [cytosol] + H2O [cytosol] + Phosphatidylglycerol (dihexadecanoyl, n-C16:0) [cytosol] => ADP [cytosol] + H+ [cytosol] + Phosphate [cytosol] + Phosphatidylglycerol (dihexadecanoyl, n-C16:0) [periplasm]
   Genes: WP_071688753.1 or WP_071689785.1 or WP_071692047.1

70. Phosphatidylglycerol transport via ABC system (n-C16:1, periplasm)
   ATP [cytosol] + H2O [cytosol] + Phosphatidylglycerol (dihexadec-9-enoyl, n-C16:1) [cytosol] => ADP [cytosol] + H+ [cytosol] + Phosphate [cytosol] + Phosphatidylglycerol (dihexadec-9-enoyl, n-C16:1) [periplasm]
   Genes: WP_071688753.1 or WP_071689785.1 or WP_071692047.1

71. Phosphatidylglycerol transport via ABC system (n-C18:0, periplasm)
   ATP [cytosol] + H2O [cytosol] + Phosphatidylglycerol (dioctadecanoyl, n-C18:0) [cytosol] => ADP [cytosol] + H+ [cytosol] + Phosphate [cytosol] + Phosphatidylglycerol (dioctadecanoyl, n-C18:0) [periplasm]
   Genes: WP_071688753.1 or WP_071689785.1 or WP_071692047.1

72. Phosphatidylglycerol transport via ABC system (n-C18:1, periplasm)
   ATP [cytosol] + H2O [cytosol] + Phosphatidylglycerol (dioctadec-11-enoyl, n-C18:1) [cytosol] => ADP [cytosol] + H+ [cytosol] + Phosphate [cytosol] + Phosphatidylglycerol (dioctadec-11-enoyl, n-C18:1) [periplasm]
   Genes: WP_071688753.1 or WP_071689785.1 or WP_071692047.1

73. Phosphatidylglycerophosphate transport via ABC system (n-C12:0, periplasm)
   ATP [cytosol] + H2O [cytosol] + Phosphatidylglycerophosphate (didodecanoyl, n-C12:0) [cytosol] => ADP [cytosol] + H+ [cytosol] + Phosphate [cytosol] + Phosphatidylglycerophosphate (didodecanoyl, n-C12:0) [periplasm]
   Genes: WP_071688753.1 or WP_071689785.1 or WP_071692047.1

74. Phosphatidylglycerophosphate transport via ABC system (n-C14:0, periplasm)
   ATP [cytosol] + H2O [cytosol] + Phosphatidylglycerophosphate (ditetradecanoyl, n-C14:0) [cytosol] => ADP [cytosol] + H+ [cytosol] + Phosphate [cytosol] + Phosphatidylglycerophosphate (ditetradecanoyl, n-C14:0) [periplasm]
   Genes: WP_071688753.1 or WP_071689785.1 or WP_071692047.1

75. Phosphatidylglycerophosphate transport via ABC system (n-C14:1, periplasm)
   ATP [cytosol] + H2O [cytosol] + Phosphatidylglycerophosphate (ditetradec-7-enoyl, n-C14:1) [cytosol] => ADP [cytosol] + H+ [cytosol] + Phosphate [cytosol] + Phosphatidylglycerophosphate (ditetradec-7-enoyl, n-C14:1) [periplasm]
   Genes: WP_071688753.1 or WP_071689785.1 or WP_071692047.1

76. Phosphatidylglycerophosphate transport via ABC system (n-C16:0, periplasm)
   ATP [cytosol] + H2O [cytosol] + Phosphatidylglycerophosphate (dihexadecanoyl, n-C16:0) [cytosol] => ADP [cytosol] + H+ [cytosol] + Phosphate [cytosol] + Phosphatidylglycerophosphate (dihexadecanoyl, n-C16:0) [periplasm]
   Genes: WP_071688753.1 or WP_071689785.1 or WP_071692047.1

77. Phosphatidylglycerophosphate transport via ABC system (n-C16:1, periplasm)
   ATP [cytosol] + H2O [cytosol] + Phosphatidylglycerophosphate (dihexadec-9-enoyl, n-C16:1) [cytosol] => ADP [cytosol] + H+ [cytosol] + Phosphate [cytosol] + Phosphatidylglycerophosphate (dihexadec-9-enoyl, n-C16:1) [periplasm]
   Genes: WP_071688753.1 or WP_071689785.1 or WP_071692047.1

78. Phosphatidylglycerophosphate transport via ABC system (n-C18:0, periplasm)
   ATP [cytosol] + H2O [cytosol] + Phosphatidylglycerophosphate (dioctadecanoyl, n-C18:0) [cytosol] => ADP [cytosol] + H+ [cytosol] + Phosphate [cytosol] + Phosphatidylglycerophosphate (dioctadecanoyl, n-C18:0) [periplasm]
   Genes: WP_071688753.1 or WP_071689785.1 or WP_071692047.1

79. Phosphatidylglycerophosphate transport via ABC system (n-C18:1, periplasm)
   ATP [cytosol] + H2O [cytosol] + Phosphatidylglycerophosphate (dioctadec-11-enoyl, n-C18:1) [cytosol] => ADP [cytosol] + H+ [cytosol] + Phosphate [cytosol] + Phosphatidylglycerophosphate (dioctadec-11-enoyl, n-C18:1) [periplasm]
   Genes: WP_071688753.1 or WP_071689785.1 or WP_071692047.1

80. Pantothenate sodium symporter (periplasm)
   Sodium [periplasm] + (R)-Pantothenate [periplasm] => Sodium [cytosol] + (R)-Pantothenate [cytosol]

81. H+/Propionate symporter (periplasm)
   H+ [periplasm] + Propionate (n-C3:0) [periplasm] => H+ [cytosol] + Propionate (n-C3:0) [cytosol]
   Genes: WP_071689078.1

82. Na+/Propionate symporter (periplasm)
   Sodium [periplasm] + Propionate (n-C3:0) [periplasm] => Sodium [cytosol] + Propionate (n-C3:0) [cytosol]
   Genes: WP_071689078.1

83. L-proline transport via ABC system (periplasm)
   ATP [cytosol] + H2O [cytosol] + L-Proline [periplasm] => ADP [cytosol] + H+ [cytosol] + Phosphate [cytosol] + L-Proline [cytosol]
   Genes: WP_071689283.1 and WP_071689284.1 and WP_071689285.1 and WP_071689286.1

84. L-Prolinylglycine (Pro-Gly) transport via ABC system (periplasm)
   ATP [cytosol] + H2O [cytosol] + L-Prolinylglycine [periplasm] => ADP [cytosol] + H+ [cytosol] + Phosphate [cytosol] + L-Prolinylglycine [cytosol]
   Genes: (WP_071689253.1 and WP_071689545.1 and WP_071689608.1 and WP_071690698.1 and WP_083431283.1) or (WP_071689607.1 and WP_071689608.1 and WP_071689609.1 and WP_071690054.1 and WP_071690700.1) or (WP_071689607.1 and WP_071689608.1 and WP_071690054.1 and WP_071690699.1 and WP_071690700.1) or (WP_071689608.1 and WP_071690054.1 and WP_071690698.1 and WP_071690699.1 and WP_071690700.1)

85. Putrescine transport via ABC system (periplasm), EC 3.6.3.31
   ATP [cytosol] + H2O [cytosol] + Putrescine [periplasm] => ADP [cytosol] + H+ [cytosol] + Phosphate [cytosol] + Putrescine [cytosol]
   Genes: WP_071690846.1 or (WP_071690738.1 and WP_071690740.1 and WP_071690741.1 and WP_083431439.1) or (WP_071690842.1 and WP_071690843.1 and WP_071690845.1 and WP_071690846.1)

86. Pyruvate reversible transport via proton symport (periplasm)
   H+ [periplasm] + Pyruvate [periplasm] <=> H+ [cytosol] + Pyruvate [cytosol]
   Genes: WP_071689078.1

87. Pyruvate transport via sodium symport
   Sodium [periplasm] + Pyruvate [periplasm] => Sodium [cytosol] + Pyruvate [cytosol]
   Genes: WP_071689078.1

88. D-ribose transport via ABC system (periplasm), EC 3.6.3.17
   ATP [cytosol] + H2O [cytosol] + D-Ribose [periplasm] => ADP [cytosol] + H+ [cytosol] + Phosphate [cytosol] + D-Ribose [cytosol]
   Genes: WP_071689400.1

89. Salmochelin S4 transport via ABC system periplasm
   ATP [cytosol] + H2O [cytosol] + Salmochelin-S4 [cytosol] => ADP [cytosol] + H+ [cytosol] + Phosphate [cytosol] + Salmochelin-S4 [periplasm]
   Genes: WP_071689438.1

90. Spermidine transport via ABC system (periplasm), EC 3.6.3.31
   ATP [cytosol] + H2O [cytosol] + Spermidine [periplasm] => ADP [cytosol] + H+ [cytosol] + Phosphate [cytosol] + Spermidine [cytosol]
   Genes: WP_071690842.1 and WP_071690843.1 and WP_071690845.1 and WP_071690846.1

91. Sulfoacetate transport via ABC system (periplasm)
   ATP [cytosol] + H2O [cytosol] + Sulfoacetate [periplasm] => ADP [cytosol] + H+ [cytosol] + Phosphate [cytosol] + Sulfoacetate [cytosol]

92. Taurine transport via ABC system (periplasm), EC 3.6.3.36
   ATP [cytosol] + H2O [cytosol] + Taurine [periplasm] => ADP [cytosol] + H+ [cytosol] + Phosphate [cytosol] + Taurine [cytosol]
   Genes: WP_071690634.1 and WP_071690635.1 and WP_071690636.1

93. Thiamine transport via ABC system (periplasm)
   ATP [cytosol] + H2O [cytosol] + Thiamin [periplasm] => ADP [cytosol] + H+ [cytosol] + Phosphate [cytosol] + Thiamin [cytosol]
   Genes: WP_071689632.1 and WP_071689633.1 and WP_071689646.1

94. L-tyrosine reversible transport via proton symport (periplasm)
   H+ [periplasm] + L-Tyrosine [periplasm] <=> H+ [cytosol] + L-Tyrosine [cytosol]
   Genes: WP_071690757.1

95. UHBZ1t LPAREN pp RPAREN
   H+ [periplasm] + 4-Hydroxybenzoate [periplasm] <=> 4-Hydroxybenzoate [cytosol] + H+ [cytosol]

96. L-valine transport via ABC system (periplasm)
   ATP [cytosol] + H2O [cytosol] + L-Valine [periplasm] => ADP [cytosol] + H+ [cytosol] + Phosphate [cytosol] + L-Valine [cytosol]
   Genes: WP_071689283.1 and WP_071689284.1 and WP_071689285.1 and WP_071689286.1

97. D-xylose transport via ABC system (periplasm)
   ATP [cytosol] + H2O [cytosol] + D-Xylose [periplasm] => ADP [cytosol] + H+ [cytosol] + Phosphate [cytosol] + D-Xylose [cytosol]
   Genes: WP_071689140.1 and WP_071689214.1 and WP_071689215.1

98. L-arginine transport via ABC system (periplasm), EC 3.6.3.21
   ATP [cytosol] + H2O [cytosol] + L-Arginine [periplasm] => ADP [cytosol] + L-Arginine [cytosol] + H+ [cytosol] + Phosphate [cytosol]
   Genes: (WP_071689096.1 and WP_083431310.1) or (WP_071688396.1 and WP_071688398.1 and WP_071688399.1) or (WP_071689283.1 and WP_071689284.1 and WP_071689285.1 and WP_071689286.1)

99. L-arginine transport out via proton antiport (cytoplasm to periplasm)
   L-Arginine [cytosol] + H+ [periplasm] => H+ [cytosol] + L-Arginine [periplasm]
   Genes: WP_071688690.1

100. Arsenate reversible transport via symport (periplasm)
   H+ [periplasm] + Arsenate [periplasm] <=> Arsenate [cytosol] + H+ [cytosol]

101. Arsenate transporter via sodium antiport (periplasm)
   Arsenate [cytosol] + Sodium [periplasm] => Sodium [cytosol] + Arsenate [periplasm]
   Genes: WP_071689881.1

102. L-cysteine uptake via ABC system (periplasm), EC 3.6.3.21
   ATP [cytosol] + H2O [cytosol] + L-Cysteine [periplasm] => ADP [cytosol] + L-Cysteine [cytosol] + H+ [cytosol] + Phosphate [cytosol]
   Genes: WP_071688656.1 and WP_071689097.1 and WP_071690464.1

103. L-cysteine export via facilitated transport
   L-Cysteine [cytosol] => L-Cysteine [periplasm]
   Genes: WP_071690245.1 or WP_071691599.1 or WP_071691631.1

104. D-arabinose transport via proton symport (periplasm)
   H+ [periplasm] + D Arabinose [periplasm] => H+ [cytosol] + D Arabinose [cytosol]
   Genes: WP_071689673.1

105. D-arabinose transport via proton antiport (periplasm)
   H+ [periplasm] + D Arabinose [cytosol] => H+ [cytosol] + D Arabinose [periplasm]
   Genes: WP_071688909.1

106. Glutathione export via ABC system (cytoplasm to periplasm)
   ATP [cytosol] + Reduced glutathione [cytosol] + H2O [cytosol] => ADP [cytosol] + H+ [cytosol] + Phosphate [cytosol] + Reduced glutathione [periplasm]

107. Reduced glutathione via ABC system (periplasm)
   ATP [cytosol] + H2O [cytosol] + Reduced glutathione [periplasm] => ADP [cytosol] + Reduced glutathione [cytosol] + H+ [cytosol] + Phosphate [cytosol]
   Genes: WP_071689251.1 and WP_071689610.1 and WP_071690054.1 and WP_071690699.1

108. Indole transport via proton symport, irreversible (periplasm)
   H+ [cytosol] + Indole [cytosol] => H+ [periplasm] + Indole [periplasm]
   Genes: WP_071689787.1

109. Indole transport via proton symport, reversible (periplasm)
   H+ [periplasm] + Indole [periplasm] <=> H+ [cytosol] + Indole [cytosol]

110. L-lysine transport via ABC system (periplasm), EC 3.6.3.21
   ATP [cytosol] + H2O [cytosol] + L-Lysine [periplasm] => ADP [cytosol] + H+ [cytosol] + L-Lysine [cytosol] + Phosphate [cytosol]
   Genes: (WP_071689096.1 and WP_083431310.1) or (WP_071688396.1 and WP_071688398.1 and WP_071688399.1)

111. L-lysine transport out via proton antiport (cytoplasm to periplasm)
   L-Lysine [cytosol] + H+ [periplasm] => H+ [cytosol] + L-Lysine [periplasm]
   Genes: WP_071688690.1 or WP_071689043.1